Glycolysis in Saccharothrix variisporea

Class: Carbohydrate degradation. Proteins placed by automatic annotation (unreviewed entries).

Sub-pathway: D-glyceraldehyde 3-phosphate and glycerone phosphate from D-glucose
Step 2 of 4: glucose-6-phosphate isomerase (EC 5.3.1.9). Genes: pgi (DFJ66_7228, A0A495XHE4)
  alpha-D-glucose 6-phosphate = beta-D-fructose 6-phosphate [RHEA:11816]
Step 3 of 4: diphosphate--fructose-6-phosphate 1-phosphotransferase (EC 2.7.1.90). Genes: pfp (DFJ66_3078, A0A495X6W7)
  beta-D-fructose 6-phosphate + diphosphate = beta-D-fructose 1,6-bisphosphate + phosphate + H(+) [RHEA:13613]
Step 4 of 4: fructose-bisphosphate aldolase (EC 4.1.2.13). Genes: DFJ66_5035 (A0A495XBV4)
  beta-D-fructose 1,6-bisphosphate = D-glyceraldehyde 3-phosphate + dihydroxyacetone phosphate [RHEA:14729]

Sub-pathway: D-glyceraldehyde 3-phosphate from glycerone phosphate
Step 1 of 1: triose-phosphate isomerase (EC 5.3.1.1). Genes: tpiA (DFJ66_7218, A0A495XHD7)
  D-glyceraldehyde 3-phosphate = dihydroxyacetone phosphate [RHEA:18585]

Sub-pathway: pyruvate from D-glyceraldehyde 3-phosphate
Step 2 of 5: phosphoglycerate kinase (EC 2.7.2.3). Genes: pgk (DFJ66_7217, A0A495XHP4)
  (2R)-3-phosphoglycerate + ATP = (2R)-3-phospho-glyceroyl phosphate + ADP [RHEA:14801]
Step 3 of 5: phosphoglycerate mutase (2,3-diphosphoglycerate-dependent) (EC 5.4.2.11); phosphoglycerate mutase (2,3-diphosphoglycerate-independent) (EC 5.4.2.12). Genes: gpmA (DFJ66_5243, A0A495XBS1)
  (2R)-2-phosphoglycerate = (2R)-3-phosphoglycerate [RHEA:15901]
Step 4 of 5: phosphopyruvate hydratase (EC 4.2.1.11). Genes: eno (DFJ66_4050, A0A495XAX8)
  (2R)-2-phosphoglycerate = phosphoenolpyruvate + H2O [RHEA:10164]
Step 5 of 5: pyruvate kinase (EC 2.7.1.40). Genes: DFJ66_6624 (A0A495XKA2)
  pyruvate + ATP = phosphoenolpyruvate + ADP + H(+) [RHEA:18157]
